A KEGG organism pathway
Organism: Halomonas binhaiensis (Prokaryotes > Bacteria > other Gammaproteobacteria > Halomonas)
Derived from the reference map by orthology, which does not show that the pathway is active here.

[Reaction sequence 1]
1. alpha-D-Glucose => alpha-D-Glucose 6-phosphate. ATP + alpha-D-Glucose <=> ADP + alpha-D-Glucose 6-phosphate (R01786, EC 2.7.1.2). Catalysed by glucokinase: glk (E4T21_04050).
2. alpha-D-Glucose 6-phosphate <=> D-Fructose 6-phosphate (R13199, EC 5.3.1.9). Catalysed by glucose-6-phosphate isomerase: pgi (E4T21_01150), pgi (E4T21_04770), pgi (E4T21_19500).
3. D-Fructose 6-phosphate => D-Fructose 1,6-bisphosphate. ATP + D-Fructose 6-phosphate <=> ADP + D-Fructose 1,6-bisphosphate (R00756, EC 2.7.1.11). Catalysed by ATP-dependent phosphofructokinase / diphosphate-dependent phosphofructokinase: E4T21_07945.
4. D-Fructose 1,6-bisphosphate <=> Glycerone phosphate + D-Glyceraldehyde 3-phosphate (R01068, EC 4.1.2.13). Catalysed by fructose-bisphosphate aldolase, class II: E4T21_18865; fructose-bisphosphate aldolase, class I: E4T21_18840.
5. Glycerone phosphate <=> D-Glyceraldehyde 3-phosphate. D-Glyceraldehyde 3-phosphate <=> Glycerone phosphate (R01015, EC 5.3.1.1). Catalysed by triosephosphate isomerase (TIM): E4T21_19005.
6. D-Glyceraldehyde 3-phosphate <=> 3-Phospho-D-glyceroyl phosphate. D-Glyceraldehyde 3-phosphate + Orthophosphate + NAD+ <=> 3-Phospho-D-glyceroyl phosphate + NADH + H+ (R01061, EC 1.2.1.12). Catalysed by glyceraldehyde 3-phosphate dehydrogenase (phosphorylating): E4T21_08075, gap (E4T21_19490).
7. 3-Phospho-D-glyceroyl phosphate <=> 3-Phospho-D-glycerate. ATP + 3-Phospho-D-glycerate <=> ADP + 3-Phospho-D-glyceroyl phosphate (R01512, EC 2.7.2.3). Catalysed by phosphoglycerate kinase: E4T21_18860.
8. 3-Phospho-D-glycerate <=> 2-Phospho-D-glycerate. 2-Phospho-D-glycerate <=> 3-Phospho-D-glycerate (R01518, EC 5.4.2.12). Catalysed by 2,3-bisphosphoglycerate-independent phosphoglycerate mutase: E4T21_20225.
9. 2-Phospho-D-glycerate <=> Phosphoenolpyruvate. 2-Phospho-D-glycerate <=> Phosphoenolpyruvate + H2O (R00658, EC 4.2.1.11). Catalysed by enolase 1/2/3: eno (E4T21_03240).
10. Phosphoenolpyruvate => Pyruvate. ATP + Pyruvate <=> ADP + Phosphoenolpyruvate (R00200, EC 2.7.1.40). Catalysed by pyruvate kinase: pyk (E4T21_15660).

[Reaction sequence 2]
1. Pyruvate + Thiamin diphosphate => 2-(alpha-Hydroxyethyl)thiamine diphosphate. Pyruvate + Thiamin diphosphate <=> 2-(alpha-Hydroxyethyl)thiamine diphosphate + CO2 (R00014, EC 1.2.4.1). Catalysed by pyruvate dehydrogenase E1 component: aceE (E4T21_16100).
2. 2-(alpha-Hydroxyethyl)thiamine diphosphate + Enzyme N6-(lipoyl)lysine <=> [Dihydrolipoyllysine-residue acetyltransferase] S-acetyldihydrolipoyllysine + Thiamin diphosphate (R03270, EC 1.2.4.1). Catalysed by pyruvate dehydrogenase E1 component: aceE.
3. [Dihydrolipoyllysine-residue acetyltransferase] S-acetyldihydrolipoyllysine <=> Acetyl-CoA + Enzyme N6-(dihydrolipoyl)lysine. Acetyl-CoA + Enzyme N6-(dihydrolipoyl)lysine <=> CoA + [Dihydrolipoyllysine-residue acetyltransferase] S-acetyldihydrolipoyllysine (R02569, EC 2.3.1.12). Catalysed by pyruvate dehydrogenase E2 component (dihydrolipoyllysine-residue acetyltransferase): aceF (E4T21_16095).
* Alternative to steps 1-3: Pyruvate => Acetyl-CoA. Pyruvate + CoA + NAD+ <=> Acetyl-CoA + CO2 + NADH + H+ (R00209, EC 1.2.1.104). Catalysed by pyruvate dehydrogenase E1 component: aceE; dihydrolipoyl dehydrogenase: lpdA (E4T21_05605); pyruvate dehydrogenase E2 component (dihydrolipoyllysine-residue acetyltransferase): aceF.
4. Enzyme N6-(dihydrolipoyl)lysine <=> Enzyme N6-(lipoyl)lysine. Enzyme N6-(dihydrolipoyl)lysine + NAD+ <=> Enzyme N6-(lipoyl)lysine + NADH + H+ (R07618, EC 1.8.1.4). Catalysed by dihydrolipoyl dehydrogenase: lpdA.

[Further reactions]
* Oxaloacetate => Phosphoenolpyruvate. ATP + Oxaloacetate <=> ADP + Phosphoenolpyruvate + CO2 (R00341, EC 4.1.1.49). Catalysed by phosphoenolpyruvate carboxykinase (ATP): E4T21_04330.
* alpha-D-Glucose <=> beta-D-Glucose (R01602, EC 5.1.3.3). Catalysed by aldose 1-epimerase: E4T21_11100.
* beta-D-Glucose => beta-D-Glucose 6-phosphate. ATP + beta-D-Glucose <=> ADP + beta-D-Glucose 6-phosphate (R01600, EC 2.7.1.2). Catalysed by glucokinase: glk.
* alpha-D-Glucose 6-phosphate <=> beta-D-Glucose 6-phosphate (R02739, EC 5.3.1.9). Catalysed by glucose-6-phosphate isomerase: pgi.
* alpha-D-Glucose 6-phosphate <=> beta-D-Fructose 6-phosphate (R02740, EC 5.3.1.9). Catalysed by glucose-6-phosphate isomerase: pgi.
* D-Fructose 6-phosphate <=> D-Fructose 1,6-bisphosphate. Diphosphate + D-Fructose 6-phosphate <=> Orthophosphate + D-Fructose 1,6-bisphosphate (R00764, EC 2.7.1.90). Catalysed by ATP-dependent phosphofructokinase / diphosphate-dependent phosphofructokinase: E4T21_07945.
* Pyruvate <=> Phosphoenolpyruvate. ATP + Pyruvate + H2O <=> AMP + Phosphoenolpyruvate + Orthophosphate (R00199, EC 2.7.9.2). Catalysed by pyruvate, water dikinase: ppsA (E4T21_10840).
* Acetyl-CoA => Acetate. ATP + Acetate + CoA <=> ADP + Acetyl-CoA + Orthophosphate (R00229, EC 6.2.1.13). Catalysed by acetate---CoA ligase (ADP-forming): E4T21_12925.
* Acetate => Acetyl-CoA. ATP + Acetate + CoA <=> AMP + Diphosphate + Acetyl-CoA (R00235, EC 6.2.1.1). Catalysed by acetyl-CoA synthetase: E4T21_06940, acs (E4T21_16055).
* Acetaldehyde <=> Acetate. Acetaldehyde + NAD+ + H2O <=> Acetate + NADH + H+ (R00710, EC 1.2.1.3). Catalysed by aldehyde dehydrogenase (NAD+): E4T21_05150, E4T21_17460.
* Acetaldehyde <=> Acetate. Acetaldehyde + NADP+ + H2O <=> Acetate + NADPH + H+ (R00711, EC 1.2.1.-). Catalysed by aldehyde dehydrogenase: E4T21_15525.
* Ethanol <=> Acetaldehyde. Ethanol + NADP+ <=> Acetaldehyde + NADPH + H+ (R00746, EC 1.1.1.2). Catalysed by alcohol dehydrogenase (NADP+): E4T21_10800.
* Ethanol <=> Acetaldehyde. Ethanol + NAD+ <=> Acetaldehyde + NADH + H+ (R00754, EC 1.1.1.1). Catalysed by S-(hydroxymethyl)glutathione dehydrogenase / alcohol dehydrogenase: E4T21_03690, E4T21_12395; alcohol dehydrogenase, propanol-preferring: adhP (E4T21_15520).
* D-Glucose 1-phosphate <=> alpha-D-Glucose 6-phosphate (R00959, EC 5.4.2.2). Catalysed by phosphoglucomutase: E4T21_01145; phosphomannomutase / phosphoglucomutase: E4T21_02800.

[Compounds on the reference map, across all species]
Pyruvate; Acetyl-CoA; D-Glucose; Acetate; Oxaloacetate; Thiamin diphosphate; Phosphoenolpyruvate; Acetaldehyde; D-Fructose 6-phosphate; D-Glucose 1-phosphate; Glycerone phosphate; D-Glyceraldehyde 3-phosphate; (S)-Lactate; 3-Phospho-D-glycerate; beta-D-Glucose; 3-Phospho-D-glyceroyl phosphate; alpha-D-Glucose; D-Fructose 1,6-bisphosphate; Ethanol; 2-Phospho-D-glycerate; alpha-D-Glucose 6-phosphate; 2,3-Bisphospho-D-glycerate; beta-D-Glucose 6-phosphate; Salicin; 2-(alpha-Hydroxyethyl)thiamine diphosphate; Arbutin; Arbutin 6-phosphate; Salicin 6-phosphate; Enzyme N6-(lipoyl)lysine; Enzyme N6-(dihydrolipoyl)lysine; [Dihydrolipoyllysine-residue acetyltransferase] S-acetyldihydrolipoyllysine

This pathway is Glycolysis / Gluconeogenesis - Halomonas binhaiensis.
KEGG pathway hbh00010
Class: Metabolism > Carbohydrate metabolism

Glycolysis is the process of converting glucose into pyruvate and generating small amounts of ATP (energy) and NADH (reducing power). It is a central pathway that produces important precursor metabolites: six-carbon compounds of glucose-6P and fructose-6P and three-carbon compounds of glycerone-P, glyceraldehyde-3P, glycerate-3P, phosphoenolpyruvate, and pyruvate. Acetyl-CoA, another important precursor metabolite, is produced by oxidative decarboxylation of pyruvate. When the enzyme genes of this pathway are examined in completely sequenced genomes, the reaction steps of three-carbon compounds from glycerone-P to pyruvate form a conserved core module, which is found in almost all organisms and which sometimes contains operon structures in bacterial genomes. Gluconeogenesis is a synthesis pathway of glucose from noncarbohydrate precursors. It is essentially a reversal of glycolysis with minor variations of alternative paths.

[Modules complete in this genome]
* Glycolysis, core module involving three-carbon compounds (M00002)
* Glycolysis (Embden-Meyerhof pathway), glucose => pyruvate (M00001)
* Pyruvate oxidation, pyruvate => acetyl-CoA (M00307)

[Related pathways]
* Citrate cycle (TCA cycle); Pentose phosphate pathway; Starch and sucrose metabolism; Pyruvate metabolism; Propanoate metabolism; Carbon fixation by Calvin cycle
